L-tyrosine biosynthesis in Caldibacillus thermoamylovorans

Class: Amino-acid biosynthesis. Proteins placed by automatic annotation (unreviewed entries).

Sub-pathway: (4-hydroxyphenyl)pyruvate from prephenate (NAD(+) route)
Step 1 of 1: prephenate dehydrogenase (EC 1.3.1.12). Genes: tyrA (BT1A1_1297, A0A090KR22)
  prephenate + NAD(+) = 3-(4-hydroxyphenyl)pyruvate + CO2 + NADH [RHEA:13869]
